MapMan bin: RNA processing > organelle machinery > ribonuclease activities > polynucleotide phosphorylase (PNP)
Species: Schrenkiella parvula
Database: MapMan bin assignment (PLAZA 5.0)
Identifier: 16.11.1.1
Parent bin: RNA processing > organelle machinery > ribonuclease activities

Genes assigned to this bin (4):
Sp2g03020, Sp3g02680, Sp6g29450, Sp7g30470
